Phenylacetate degradation in Desulfoplanes formicivorans

Class: Aromatic compound metabolism. Proteins placed by automatic annotation (unreviewed entries).

Member: phenylacetate--CoA ligase (EC 6.2.1.30). Genes: DPF_0441 (A0A194AC68), DPF_1003 (A0A194ADZ2), DPF_0148 (A0A194AEC0)
  2-phenylacetate + ATP + CoA = phenylacetyl-CoA + AMP + diphosphate [RHEA:20956]
